Organism: Arabidopsis thaliana

Ligands in cell-cell communication lists:
NPC2 (Non-specific phospholipase C2): listed by PlantPhoneDB; from STRING

Receptor: RLP3
Protein name: Receptor-like protein 3